Methionine Metabolism in Henriciella aquimarina LMG 24711
Subsystem of EMBL GEMs Henriciella aquimarina LMG 24711, a genome-scale metabolic model of Henriciella aquimarina LMG 24711. It holds 17 reactions and 16 genes.
The model file names no subsystems; reactions are grouped by the subsystem or pathway that their identifiers have in BiGG, VMH, KEGG or MetaCyc, so a group may be only a fragment of its pathway.

1. Adenosylhomocysteinase, EC 3.3.1.1
   S-Adenosyl-L-homocysteine + H2O ⇌ Adenosine + L-Homocysteine  (cytosol)
   Genes: WP_084396728.1

2. Methionine synthase, EC 2.1.1.13
   5-Methyltetrahydrofolate + L-Homocysteine → H+ + L-Methionine + 5,6,7,8-Tetrahydrofolate  (cytosol)
   Genes: WP_084395796.1 or WP_084396602.1

3. Methionine adenosyltransferase, EC 2.5.1.6
   ATP + H2O + L-Methionine → S-Adenosyl-L-methionine + Phosphate + Diphosphate  (cytosol)
   Genes: WP_084395858.1

4. Methionine g lyase, EC 4.4.1.11
   H2O + L-Methionine → 2-Oxobutanoate + Ammonium + Methanethiol  (cytosol)
   Genes: WP_084399605.1

5. Methionine oxidation (spontaneous)
   Hydrogen peroxide + L-Methionine → H2O + L-Methionine Sulfoxide  (cytosol)
   Genes: none (spontaneous)

6. L-methionine-S-oxide reductase, EC 1.8.4.14
   L-Methionine Sulfoxide + Reduced thioredoxin → H2O + L-Methionine + Oxidized thioredoxin  (cytosol)
   Genes: (WP_084396379.1 and WP_084396658.1) or (WP_084396379.1 and WP_084398828.1)

7. Methionine oxidation 2 (spontaneous)
   Hydrogen peroxide + L-Methionine → H2O + L-methionine-R-sulfoxide  (cytosol)
   Genes: none (spontaneous)

8. L-methionine-R-sulfoxide reductase, EC 1.8.4.14
   L-methionine-R-sulfoxide + Reduced thioredoxin → H2O + L-Methionine + Oxidized thioredoxin  (cytosol)
   Genes: WP_084398805.1 or (WP_084395576.1 and WP_084396658.1) or (WP_084395576.1 and WP_084398828.1)

9. METS, EC 2.1.1.13
   5-Methyltetrahydrofolate + L-Homocysteine → L-Methionine + 5,6,7,8-Tetrahydrofolate  (cytosol)
   Genes: WP_084395796.1 or WP_084396602.1

10. Homoserine O trans acetylase, EC 2.3.1.31
   Acetyl-CoA + L-Homoserine ⇌ CoA + O Acetyl L homoserine  (cytosol)
   Genes: WP_084398492.1 or (WP_084398492.1 and WP_084398493.1)

11. O acetylhomoserine  thiol  lyase, EC 2.5.1.49
   Hydrogen sulfide + O Acetyl L homoserine → Acetate + H+ + L-Homocysteine  (cytosol)

12. Homoserine O-succinyltransferase, EC 2.3.1.46
   L-Homoserine + Succinyl-CoA → CoA + O-Succinyl-L-homoserine  (cytosol)

13. O-succinylhomoserine lyase (L-cysteine), EC 2.5.1.48
   L-Cysteine + O-Succinyl-L-homoserine → L-Cystathionine + H+ + Succinate  (cytosol)
   Genes: WP_084396866.1 or (WP_084397193.1 and WP_084397971.1)

14. Cystathionine g lyase, EC 4.4.1.1
   L-Cystathionine + H2O → 2-Oxobutanoate + L-Cysteine + Ammonium  (cytosol)
   Genes: WP_084396866.1

15. Cystathionine b-lyase, EC 4.4.1.8
   L-Cystathionine + H2O → L-Homocysteine + Ammonium + Pyruvate  (cytosol)
   Genes: WP_084396471.1

16. O-succinylhomoserine lyase (H2S), EC 2.5.1.48
   Hydrogen sulfide + O-Succinyl-L-homoserine → H+ + L-Homocysteine + Succinate  (cytosol)
   Genes: WP_084396866.1

17. O succinylhomoserine lyase  elimination   reversible, EC 4.2.99.9
   H2O + O-Succinyl-L-homoserine → 2-Oxobutanoate + H+ + Ammonium + Succinate  (cytosol)
   Genes: WP_084396866.1 or (WP_084397193.1 and WP_084397971.1)

Genes: WP_084396728.1, WP_084396866.1, WP_084396471.1, WP_084398492.1, WP_084398493.1, WP_084395858.1, WP_084399605.1, WP_084395796.1, WP_084396602.1, WP_084396379.1, WP_084396658.1, WP_084398828.1, WP_084398805.1, WP_084395576.1, WP_084397193.1, WP_084397971.1